One subsystem of EMBL GEMs Brachybacterium nesterenkovii CIP104813, a genome-scale metabolic model of Brachybacterium nesterenkovii CIP104813: 43 reactions and 7 genes.
The model file names no subsystems; reactions are grouped by the subsystem or pathway that their identifiers have in BiGG, VMH, KEGG or MetaCyc, so a group may be only a fragment of its pathway.

reaction | equation | compartment | EC | gene rule | PMID
Acyl-CoA dehydrogenase (butanoyl-CoA) | Butanoyl-CoA + Flavin adenine dinucleotide oxidized <-> Crotonoyl-CoA + Flavin adenine dinucleotide reduced | cytosol | 1.3.99.3 | - | -
3-hydroxyacyl-CoA dehydratase (3-hydroxybutanoyl-CoA) | (S)-3-Hydroxybutanoyl-CoA <-> Crotonoyl-CoA + H2O | cytosol | 4.2.1.55 | WP_087105071.1 | -
Acyl-CoA dehydrogenase (octanoyl-CoA) | Flavin adenine dinucleotide oxidized + Octanoyl-CoA (n-C8:0CoA) <-> Flavin adenine dinucleotide reduced + Trans-Oct-2-enoyl-CoA | cytosol | 1.3.99.3 | - | -
3-hydroxyacyl-CoA dehydratase (3-hydroxyoctanoyl-CoA) | (S)-3-Hydroxyoctanoyl-CoA <-> H2O + Trans-Oct-2-enoyl-CoA | cytosol | 4.2.1.74 | WP_087105071.1 | -
Acyl-CoA dehydrogenase (dodecanoyl-CoA) | Dodecanoyl-CoA (n-C12:0CoA) + Flavin adenine dinucleotide oxidized -> Trans-Dodec-2-enoyl-CoA + Flavin adenine dinucleotide reduced | cytosol | 1.3.99.3 | - | -
3-hydroxyacyl-CoA dehydratase (3-hydroxydodecanoyl-CoA) | (S)-3-Hydroxydodecanoyl-CoA <-> Trans-Dodec-2-enoyl-CoA + H2O | cytosol | 4.2.1.74 | WP_087105071.1 | -
Acetyl-CoA C-acetyltransferase | 2 Acetyl-CoA <-> Acetoacetyl-CoA + Coenzyme A | cytosol | 2.3.1.9 | WP_087102977.1 or WP_087105069.1 | -
3-hydroxyacyl-CoA dehydrogenase (acetoacetyl-CoA) | Acetoacetyl-CoA + H+ + Nicotinamide adenine dinucleotide - reduced <-> (S)-3-Hydroxybutanoyl-CoA + Nicotinamide adenine dinucleotide | cytosol | 1.1.1.35 | WP_087105071.1 | -
3-hydroxyacyl-CoA dehydrogenase (acetoacetyl-CoA) | (S)-3-Hydroxybutanoyl-CoA + Nicotinamide adenine dinucleotide -> Acetoacetyl-CoA + H+ + Nicotinamide adenine dinucleotide - reduced | cytosol | 1.1.1.35 | WP_087105071.1 | -
3-ketoacyl-CoA thiolase | Acetoacetyl-CoA + Coenzyme A -> 2 Acetyl-CoA | cytosol | 2.3.1.9 | WP_087102977.1 or WP_087105069.1 | -
Acetyl-CoA C-acyltransferase (butanoyl-CoA) (r) | Acetyl-CoA + Butanoyl-CoA <-> 3-Oxohexanoyl-CoA + Coenzyme A | cytosol | 2.3.1.9 | WP_087102977.1 or WP_087105069.1 | -
3-hydroxyacyl-CoA dehydrogenase (3-oxohexanoyl-CoA) | 3-Oxohexanoyl-CoA + H+ + Nicotinamide adenine dinucleotide - reduced <-> (S)-3-Hydroxyhexanoyl-CoA + Nicotinamide adenine dinucleotide | cytosol | 1.1.1.35 | WP_087105071.1 | -
3-hydroxyacyl-CoA dehydratase (3-hydroxyhexanoyl-CoA) | (S)-3-Hydroxyhexanoyl-CoA <-> H2O + Trans-Hex-2-enoyl-CoA | cytosol | 4.2.1.74 | WP_087105071.1 | -
3-hydroxyacyl-CoA dehydrogenase (3-oxohexanoyl-CoA) | (S)-3-Hydroxyhexanoyl-CoA + Nicotinamide adenine dinucleotide -> 3-Oxohexanoyl-CoA + H+ + Nicotinamide adenine dinucleotide - reduced | cytosol | 1.1.1.35 | WP_087105071.1 | -
Acetyl-CoA C-acyltransferase (hexanoyl-CoA) (r) | Acetyl-CoA + Hexanoyl-CoA (n-C6:0CoA) <-> 3-Oxooctanoyl-CoA + Coenzyme A | cytosol | 2.3.1.9 | WP_087102977.1 or WP_087105069.1 | -
3-hydroxyacyl-CoA dehydrogenase (3-oxooctanoyl-CoA) | 3-Oxooctanoyl-CoA + H+ + Nicotinamide adenine dinucleotide - reduced <-> (S)-3-Hydroxyoctanoyl-CoA + Nicotinamide adenine dinucleotide | cytosol | 1.1.1.35 | WP_087105071.1 | -
3-hydroxyacyl-CoA dehydrogenase (3-oxooctanoyl-CoA) | (S)-3-Hydroxyoctanoyl-CoA + Nicotinamide adenine dinucleotide -> 3-Oxooctanoyl-CoA + H+ + Nicotinamide adenine dinucleotide - reduced | cytosol | 1.1.1.35 | WP_087105071.1 | -
Acetyl-CoA C-acyltransferase (octanoyl-CoA) (r) | Acetyl-CoA + Octanoyl-CoA (n-C8:0CoA) <-> 3-Oxodecanoyl-CoA + Coenzyme A | cytosol | 2.3.1.9 | WP_087102977.1 or WP_087105069.1 | -
3-hydroxyacyl-CoA dehydrogenase (3-oxodecanoyl-CoA) | 3-Oxodecanoyl-CoA + H+ + Nicotinamide adenine dinucleotide - reduced <-> (S)-3-Hydroxydecanoyl-CoA + Nicotinamide adenine dinucleotide | cytosol | 1.1.1.35 | WP_087105071.1 | -
3-hydroxyacyl-CoA dehydratase (3-hydroxydecanoyl-CoA) | (S)-3-Hydroxydecanoyl-CoA <-> Trans-Dec-2-enoyl-CoA + H2O | cytosol | 4.2.1.74 | WP_087105071.1 | -
3-hydroxyacyl-CoA dehydrogenase (3-oxodecanoyl-CoA) | (S)-3-Hydroxydecanoyl-CoA + Nicotinamide adenine dinucleotide -> 3-Oxodecanoyl-CoA + H+ + Nicotinamide adenine dinucleotide - reduced | cytosol | 1.1.1.35 | WP_087105071.1 | -
Acetyl-CoA C-acyltransferase (dodecanoyl-CoA) (r) | Acetyl-CoA + Dodecanoyl-CoA (n-C12:0CoA) <-> 3-Oxotetradecanoyl-CoA + Coenzyme A | cytosol | 2.3.1.9 | WP_087102977.1 or WP_087105069.1 | -
3-hydroxyacyl-CoA dehydrogenase (3-oxotetradecanoyl-CoA) | 3-Oxotetradecanoyl-CoA + H+ + Nicotinamide adenine dinucleotide - reduced <-> (S)-3-Hydroxytetradecanoyl-CoA + Nicotinamide adenine dinucleotide | cytosol | 1.1.1.35 | WP_087105071.1 | -
3-hydroxyacyl-CoA dehydratase (3-hydroxytetradecanoyl-CoA) | (S)-3-Hydroxytetradecanoyl-CoA <-> H2O + Trans-Tetradec-2-enoyl-CoA | cytosol | 4.2.1.74 | WP_087105071.1 | -
3-hydroxyacyl-CoA dehydrogenase (3-oxotetradecanoyl-CoA) | (S)-3-Hydroxytetradecanoyl-CoA + Nicotinamide adenine dinucleotide -> 3-Oxotetradecanoyl-CoA + H+ + Nicotinamide adenine dinucleotide - reduced | cytosol | 1.1.1.35 | WP_087105071.1 | -
Acetyl-CoA C-acyltransferase (tetradecanoyl-CoA) (r) | Acetyl-CoA + Tetradecanoyl-CoA (n-C14:0CoA) <-> 3-Oxohexadecanoyl-CoA + Coenzyme A | cytosol | 2.3.1.9 | WP_087102977.1 or WP_087105069.1 | -
3-hydroxyacyl-CoA dehydrogenase (3-oxohexadecanoyl-CoA) | 3-Oxohexadecanoyl-CoA + H+ + Nicotinamide adenine dinucleotide - reduced <-> (S)-3-Hydroxyhexadecanoyl-CoA + Nicotinamide adenine dinucleotide | cytosol | 1.1.1.35 | WP_087105071.1 | -
3-hydroxyacyl-CoA dehydratase (3-hydroxyhexadecanoyl-CoA) | (S)-3-Hydroxyhexadecanoyl-CoA <-> H2O + Trans-Hexadec-2-enoyl-CoA | cytosol | 4.2.1.74 | WP_087105071.1 | -
3-hydroxyacyl-CoA dehydrogenase (3-oxohexadecanoyl-CoA) | (S)-3-Hydroxyhexadecanoyl-CoA + Nicotinamide adenine dinucleotide -> 3-Oxohexadecanoyl-CoA + H+ + Nicotinamide adenine dinucleotide - reduced | cytosol | 1.1.1.35 | WP_087105071.1 | -
Acetyl-CoA acyltransferase (hexadecanoyl-CoA), (r) | 3-Oxooctadecanoyl-CoA + Coenzyme A <-> Acetyl-CoA + Palmitoyl-CoA (n-C16:0CoA) | cytosol | - | WP_087102977.1 or WP_087105069.1 | -
Acetyl-CoA carboxylase | Acetyl-CoA + ATP + Bicarbonate -> ADP + H+ + Malonyl-CoA + Phosphate | cytosol | 6.4.1.2 | - | -
Malonyl-CoA-ACP transacylase | Acyl carrier protein + Malonyl-CoA <-> Coenzyme A + Malonyl-[acyl-carrier protein] | cytosol | 2.3.1.86 | WP_087101921.1 | -
Beta-ketoacyl-ACP synthase | Acetyl-ACP + H+ + Malonyl-[acyl-carrier protein] -> Acyl carrier protein + Acetoacetyl-ACP + CO2 | cytosol | 2.3.1.86 | WP_087101915.1 | -
Acetyl-CoA ACP transacylase | Acyl carrier protein + Acetyl-CoA <-> Acetyl-ACP + Coenzyme A | cytosol | 2.3.1.86 | WP_087101915.1 or WP_087104483.1 | -
Beta-ketoacyl-ACP synthase (2) | Acetyl-CoA + H+ + Malonyl-[acyl-carrier protein] -> Acetoacetyl-ACP + CO2 + Coenzyme A | cytosol | 2.3.1.180 | WP_087101915.1 or WP_087104483.1 | -
3-hydroxy-myristoyl-ACP synthesis | Dodecanoyl-ACP (n-C12:0ACP) + 2 H+ + Malonyl-[acyl-carrier protein] + Nicotinamide adenine dinucleotide phosphate - reduced -> (R)-3-Hydroxytetradecanoyl-[acyl-carrier protein] + Acyl carrier protein + CO2 + Nicotinamide adenine dinucleotide phosphate | cytosol | - | WP_087101915.1 and WP_087102979.1 | -
Malonyl-ACP decarboxylase | H+ + Malonyl-[acyl-carrier protein] -> Acetyl-ACP + CO2 | cytosol | 4.1.1.87 | WP_087101915.1 | -
Acetyl-CoA C-acyltransferase (decanoyl-CoA) (r) | 3-Oxododecanoyl-CoA + Coenzyme A -> Acetyl-CoA + Decanoyl-CoA (n-C10:0CoA) | cytosol | 2.3.1.9 | WP_087102977.1 or WP_087105069.1 | -
3-hydroxyacyl-CoA dehydratase (3-hydroxyoctadecanoyl-CoA) | (S)-3-Hydroxyoctadecanoyl-CoA <-> H2O + Trans-Octadec-2-enoyl-CoA | cytosol | 4.2.1.134 | WP_087105071.1 | -
3-hydroxyacyl-CoA dehydrogenase (3-oxododecanoyl-CoA) | 3-Oxododecanoyl-CoA + H+ + Nicotinamide adenine dinucleotide - reduced <-> (S)-3-Hydroxydodecanoyl-CoA + Nicotinamide adenine dinucleotide | cytosol | 1.1.1.35 | WP_087105071.1 | -
3-hydroxyacyl-CoA dehydrogenase (3-oxododecanoyl-CoA) | (S)-3-Hydroxydodecanoyl-CoA + Nicotinamide adenine dinucleotide -> 3-Oxododecanoyl-CoA + H+ + Nicotinamide adenine dinucleotide - reduced | cytosol | 1.1.1.35 | WP_087105071.1 | -
3-hydroxyacyl-CoA dehydrogenase (3-oxooctadecanoyl-CoA), peroxisomal | 3-Oxooctadecanoyl-CoA + H+ + Nicotinamide adenine dinucleotide - reduced <-> (S)-3-Hydroxyoctadecanoyl-CoA + Nicotinamide adenine dinucleotide | cytosol | 1.1.1.35 | WP_087105071.1 | -
3-hydroxyacyl-CoA dehydrogenase (3-oxooctadecanoyl-CoA) | (S)-3-Hydroxyoctadecanoyl-CoA + Nicotinamide adenine dinucleotide -> 3-Oxooctadecanoyl-CoA + H+ + Nicotinamide adenine dinucleotide - reduced | cytosol | 1.1.1.35 | WP_087105071.1 | -

Genes: WP_087102977.1, WP_087105069.1, WP_087101915.1, WP_087104483.1, WP_087105071.1, WP_087102979.1, WP_087101921.1

Subsystem: Membrane Lipid Metabolism